MapMan bin: Solute transport > channels > AMT family
Species: Punica granatum
Database: MapMan bin assignment (PLAZA 5.0)
Identifier: 24.3.4
Parent bin: Solute transport > channels
Child terms with annotated genes: Solute transport > channels > AMT family > ammonium transporter (AMT1) (5); Solute transport > channels > AMT family > ammonium transporter (AMT2/3) (7)

Solute transport > channels > AMT family > ammonium transporter (AMT1) (5):
- PGR004G0632
- PGR004G2644
- PGR044G0414
- PGR119G0819
- PGR142G0025

Solute transport > channels > AMT family > ammonium transporter (AMT2/3) (7):
PGR004G1160, PGR119G1553, PGR031G0141, PGR031G2846, PGR044G1569, PGR102G2044, PGR119G0683
